Organism: Zobellella endophytica. Proteins placed by automatic annotation (unreviewed entries).

Member: UDP-glucose 4-epimerase (EC 5.1.3.2). Genes: galE (C7H85_13080, A0A2P7R3W9), galE (C7H85_04285, A0A2P7RDB2)
  UDP-alpha-D-glucose = UDP-alpha-D-galactose [RHEA:22168]

Pathway: galactose metabolism (carbohydrate metabolism) in Zobellella endophytica.
